KBase model GCF_000019485.1: Fatty acid biosynthesis
Organism: Picosynechococcus sp. PCC 7002
30 reactions and 13 genes.
The model file names no subsystems; reactions are grouped by the subsystem or pathway that their identifiers have in BiGG, VMH, KEGG or MetaCyc, so a group may be only a fragment of its pathway.

reaction | equation | compartment | EC | gene rule | PMID
biotin-carboxyl-carrier-protein:carbon-dioxide ligase (ADP-forming) | ATP + H2CO3 + Holo-[carboxylase] <=> ADP + Phosphate + H+ + Carboxybiotin-carboxyl-carrier protein | cytosol | 6.3.4.14 | SYNPCC7002_RS00265 and SYNPCC7002_RS10605 | -
Dodecanoyl-[acyl-carrier protein]:malonyl-CoA C-acyltransferase(decarboxylating, oxoacyl- and enoyl-reducing) | NADH + 2 H+ + (2E)-Dodecenoyl-[acp] => NAD + Dodecanoyl-ACP | cytosol | 1.3.1.9, 2.3.1.86 | SYNPCC7002_RS08395 | -
dodecanoyl-[acyl-carrier-protein]:malonyl-[acyl-carrier-protein] C-acyltransferase (decarboxylating) | Dodecanoyl-ACP + Malonyl-acyl-carrierprotein- => CO2 + 3-oxotetradecanoyl-acp + ACP | cytosol | 2.3.1.179, 2.3.1.180, 2.3.1.41 | SYNPCC7002_RS05100 and SYNPCC7002_RS02610 and SYNPCC7002_RS05000 | -
(3R)-3-Hydroxytetradecanoyl-[acyl-carrier-protein]:NADP+ oxidoreductase | NADP + HMA <=> NADPH + 3-oxotetradecanoyl-acp | cytosol | 1.1.1.100, 2.3.1.85, 2.3.1.86 | SYNPCC7002_RS11730 | -
[Acyl-carrier-protein] acetyltransferase | CoA + H+ + hexadecanoyl-acp <=> Palmitoyl-CoA + ACP | cytosol | - | SYNPCC7002_RS12690 | -
Malonyl-CoA:[acyl-carrier-protein] S-malonyltransferase | H+ + Malonyl-CoA + ACP <=> CoA + Malonyl-acyl-carrierprotein- | cytosol | 2.3.1.39, 2.3.1.85, 2.3.1.86 | SYNPCC7002_RS12690 | -
butyryl-[acyl-carrier protein]:malonyl-[acyl-carrier-protein] C-acyltransferase (decarboxylating) | Butyryl-ACP + Malonyl-acyl-carrierprotein- => CO2 + 3-Oxohexanoyl-[acp] + ACP | cytosol | 2.3.1.179, 2.3.1.180, 2.3.1.41 | SYNPCC7002_RS05100 and SYNPCC7002_RS02610 and SYNPCC7002_RS05000 | -
(3R)-3-Hydroxyhexanoyl-[acyl-carrier-protein]:NADP+ oxidoreductase | NADP + D-3-Hydroxyhexanoyl-[acp] <=> NADPH + 3-Oxohexanoyl-[acp] | cytosol | 1.1.1.100, 2.3.1.85, 2.3.1.86 | SYNPCC7002_RS11730 | -
acetyl-CoA:[acyl-carrier-protein] S-acetyltransferase | Acetyl-CoA + ACP <=> CoA + Acetyl-ACP | cytosol | 2.3.1.179, 2.3.1.180, 2.3.1.38 | SYNPCC7002_RS05100 and SYNPCC7002_RS02610 and SYNPCC7002_RS05000 | -
Acyl-[acyl-carrier-protein]:malonyl-[acyl-carrier-protein] C-acyltransferase (decarboxylating) | Malonyl-acyl-carrierprotein- + Acetyl-ACP => CO2 + Acetoacetyl-ACP + ACP | cytosol | 2.3.1.179, 2.3.1.180, 2.3.1.41 | SYNPCC7002_RS05100 and SYNPCC7002_RS02610 and SYNPCC7002_RS05000 | -
(3R)-3-Hydroxybutanoyl-[acyl-carrier protein]:NADP+ oxidoreductase | NADP + (R)-3-Hydroxybutanoyl-[acyl-carrier protein] <=> NADPH + Acetoacetyl-ACP | cytosol | 1.1.1.100, 2.3.1.85, 2.3.1.86 | SYNPCC7002_RS11730 | -
fatty-acyl-ACP synthase (n-C14:0ACP), mitochondrial | H2O + 2 NADP + CO2 + Myristoyl-ACP + ACP => 2 NADPH + 2 H+ + Dodecanoyl-ACP + Malonyl-acyl-carrierprotein- | cytosol | - | - | -
hexanoyl-[acyl-carrier protein]:malonyl-[acyl-carrier-protein] C-acyltransferase (decarboxylating) | H+ + Hexanoyl-ACP + Malonyl-acyl-carrierprotein- => CO2 + 3-oxooctanoyl-acp + ACP | cytosol | 2.3.1.179, 2.3.1.180, 2.3.1.41 | SYNPCC7002_RS05100 and SYNPCC7002_RS02610 and SYNPCC7002_RS05000 | -
(3R)-3-Hydroxyoctanoyl-[acyl-carrier-protein]:NADP+ oxidoreductase | NADP + (R)-3-Hydroxyoctanoyl-[acyl-carrier protein] <=> NADPH + H+ + 3-oxooctanoyl-acp | cytosol | 1.1.1.100, 2.3.1.85, 2.3.1.86 | SYNPCC7002_RS11730 | -
Decanoyl-[acyl-carrier protein]:malonyl-[acyl-carrier-protein] C-acyltransferase (decarboxylating) | Decanoyl-ACP + Malonyl-acyl-carrierprotein- => CO2 + 3-oxododecanoyl-acp + ACP | cytosol | 2.3.1.179, 2.3.1.180, 2.3.1.41 | SYNPCC7002_RS05100 and SYNPCC7002_RS02610 and SYNPCC7002_RS05000 | -
(3R)-3-Hydroxydodecanoyl-[acyl-carrier-protein]:NADP+ oxidoreductase | NADP + D-3-Hydroxydodecanoyl-[acp] <=> NADPH + 3-oxododecanoyl-acp | cytosol | 1.1.1.100, 2.3.1.85, 2.3.1.86 | SYNPCC7002_RS11730 | -
Tetradecanoyl-[acyl-carrier protein]:malonyl-[acyl-carrier-protein] C-acyltransferase (decarboxylating) | Myristoyl-ACP + Malonyl-acyl-carrierprotein- => CO2 + 3-oxohexadecanoyl-acp + ACP | cytosol | 2.3.1.179, 2.3.1.180, 2.3.1.41 | SYNPCC7002_RS05100 and SYNPCC7002_RS02610 and SYNPCC7002_RS05000 | -
(3R)-3-Hydroxypalmitoyl-[acyl-carrier-protein]:NADP+ oxidoreductase | NADP + R-3-hydroxypalmitoyl-acyl-carrierprotein- <=> NADPH + 3-oxohexadecanoyl-acp | cytosol | 1.1.1.100, 2.3.1.85, 2.3.1.86 | SYNPCC7002_RS11730 | -
Octanoyl-[acyl-carrier protein]:malonyl-[acyl-carrier-protein] C-acyltransferase (decarboxylating) | Octanoyl-ACP + Malonyl-acyl-carrierprotein- => CO2 + 3-oxodecanoyl-acp + ACP | cytosol | 2.3.1.179, 2.3.1.180, 2.3.1.41 | SYNPCC7002_RS05100 and SYNPCC7002_RS02610 and SYNPCC7002_RS05000 | -
(3R)-3-Hydroxydecanoyl-[acyl-carrier-protein]:NADP+ oxidoreductase | NADP + (R)-3-Hydroxydecanoyl-[acyl-carrier protein] <=> NADPH + H+ + 3-oxodecanoyl-acp | cytosol | 1.1.1.100, 2.3.1.85, 2.3.1.86 | SYNPCC7002_RS11730 | -
Decanoyl-[acyl-carrier protein]:malonyl-CoA C-acyltransferase(decarboxylating, oxoacyl- and enoyl-reducing) | NADH + 2 H+ + (2E)-Decenoyl-[acp] => NAD + Decanoyl-ACP | cytosol | 1.3.1.9, 2.3.1.86 | SYNPCC7002_RS08395 | -
Butyryl-[acyl-carrier protein]:malonyl-CoA C-acyltransferase(decarboxylating, oxoacyl- and enoyl-reducing) | NADH + 2 H+ + But-2-enoyl-[acyl-carrier protein] => NAD + Butyryl-ACP | cytosol | 1.3.1.9, 2.3.1.86 | SYNPCC7002_RS08395 | -
rxn07579 | NADH + H+ + (2E)-Octadecenoyl-[acp] <=> NAD + Stearoyl-[acyl-carrier protein] | cytosol | 1.3.1.-, 1.3.1.9 | SYNPCC7002_RS08395 | -
fatty-acid--CoA ligase (hexadecenoate), peroxisomal | ATP + CoA + hexadecenoate => PPi + AMP + Hexadecenoyl-CoA | cytosol | - | SYNPCC7002_RS09885 and SYNPCC7002_RS09875 and SYNPCC7002_RS03380 and SYNPCC7002_RS05850 | -
Octanoyl-[acyl-carrier protein]:malonyl-CoA C-acyltransferase(decarboxylating, oxoacyl- and enoyl-reducing) | NADH + H+ + (2E)-Octenoyl-[acp] => NAD + Octanoyl-ACP | cytosol | 1.3.1.9, 2.3.1.86 | SYNPCC7002_RS08395 | -
Palmitate:CoA ligase (AMP-forming) | ATP + CoA + Palmitate => PPi + AMP + H+ + Palmitoyl-CoA | cytosol | 6.2.1.3 | SYNPCC7002_RS09885 and SYNPCC7002_RS09875 and SYNPCC7002_RS03380 and SYNPCC7002_RS05850 | -
Acetyl-CoA:carbon-dioxide ligase (ADP-forming) | ATP + Acetyl-CoA + H2CO3 <=> ADP + Phosphate + H+ + Malonyl-CoA | cytosol | 6.4.1.2 | SYNPCC7002_RS07630 | -
Hexadecanoyl-[acyl-carrier protein]:malonyl-CoA C-acyltransferase(decarboxylating, oxoacyl- and enoyl-reducing) | NADH + H+ + (2E)-Hexadecenoyl-[acp] => NAD + hexadecanoyl-acp | cytosol | 1.3.1.9, 2.3.1.86 | SYNPCC7002_RS08395 | -
Tetradecanoyl-[acyl-carrier protein]:malonyl-CoA C-acyltransferase(decarboxylating, oxoacyl- and enoyl-reducing) | NADH + 2 H+ + (2E)-Tetradecenoyl-[acp] => NAD + Myristoyl-ACP | cytosol | 1.3.1.9, 2.3.1.86 | SYNPCC7002_RS08395 | -
Hexanoyl-[acyl-carrier protein]:malonyl-CoA C-acyltransferase(decarboxylating, oxoacyl- and enoyl-reducing) | NADH + H+ + (2E)-Hexenoyl-[acp] => NAD + Hexanoyl-ACP | cytosol | 1.3.1.9, 2.3.1.86 | SYNPCC7002_RS08395 | -

Genes: SYNPCC7002_RS05100, SYNPCC7002_RS02610, SYNPCC7002_RS05000, SYNPCC7002_RS00265, SYNPCC7002_RS10605, SYNPCC7002_RS08395, SYNPCC7002_RS12690, SYNPCC7002_RS11730, SYNPCC7002_RS09885, SYNPCC7002_RS09875, SYNPCC7002_RS03380, SYNPCC7002_RS05850, SYNPCC7002_RS07630